TRNA-queuosine biosynthesis in Xenorhabdus eapokensis

Class: tRNA modification. Proteins placed by automatic annotation (unreviewed entries).

Member: preQ1 synthase (EC 1.7.1.13). Genes: queF (Xedl_02489, A0A1Q5TPI2)
  7-aminomethyl-7-carbaguanine + 2 NADP(+) = 7-cyano-7-carbaguanine + 2 NADPH + 3 H(+) [RHEA:13409]
Member: tRNA-guanosine(34) preQ1 transglycosylase (EC 2.4.2.29). Genes: tgt (Xedl_01125, A0A1Q5TVU7)
  7-aminomethyl-7-carbaguanine + guanosine(34) in tRNA = 7-aminomethyl-7-carbaguanosine(34) in tRNA + guanine [RHEA:24104]
Member: S-adenosylmethionine:tRNA ribosyltransferase-isomerase (EC 2.4.99.17). Genes: queA (Xedl_01122, A0A1Q5TVY8)
  7-aminomethyl-7-carbaguanosine(34) in tRNA + S-adenosyl-L-methionine = epoxyqueuosine(34) in tRNA + adenine + L-methionine + 2 H(+) [RHEA:32155]
Member: epoxyqueuosine reductase (EC 1.17.99.6). Genes: queH (Xedl_02937, A0A1Q5TLV1), queG (Xedl_00977, A0A1Q5TWJ0)
  epoxyqueuosine(34) in tRNA + AH2 = queuosine(34) in tRNA + A + H2O [RHEA:32159]
